DTTP biosynthesis in Modestobacter caceresii

Class: Pyrimidine metabolism. Proteins placed by automatic annotation (unreviewed entries).

Member: thymidylate synthase (EC 2.1.1.45). Genes: thyA (IN07_05100, A0A098YAQ2)
  dUMP + (6R)-5,10-methylene-5,6,7,8-tetrahydrofolate = 7,8-dihydrofolate + dTMP [RHEA:12104]
Member: thymidylate synthase (FAD) (EC 2.1.1.148). Genes: thyX (IN07_05095, A0A098YBP9)
  dUMP + (6R)-5,10-methylene-5,6,7,8-tetrahydrofolate + NADPH + H(+) = dTMP + (6S)-5,6,7,8-tetrahydrofolate + NADP(+) [RHEA:29043]
